Organism: Qipengyuania atrilutea. Proteins placed by automatic annotation (unreviewed entries).

Sub-pathway: sulfite from sulfate
Step 1 of 3: sulfate adenylyltransferase (EC 2.7.7.4); adenylyl-sulfate kinase (EC 2.7.1.25). Genes: cysN (HUV48_09005, A0A850H3M6)
  sulfate + ATP + H(+) = adenosine 5'-phosphosulfate + diphosphate [RHEA:18133]
  adenosine 5'-phosphosulfate + ATP = 3'-phosphoadenylyl sulfate + ADP + H(+) [RHEA:24152]

Pathway: hydrogen sulfide biosynthesis (sulfur metabolism) in Qipengyuania atrilutea.
